NADH dehydrogenase in Simplicispira suum SC1-8

Genome GCF_003008595.1 (Betaproteobacteria); 14 of 15 orthologous groups present.

- NuoB, NADH:ubiquinone oxidoreductase 20 kD subunit (chain B) or related Fe-S oxidoreductase (COG0377; EC 7.1.1.2): C6571_RS13290 (WP_106447101.1, 159 aa)
  a ubiquinone + NADH + 5 H(+)(in) = a ubiquinol + NAD(+) + 4 H(+)(out)
- NuoD, NADH:ubiquinone oxidoreductase 49 kD subunit (chain D) (COG0649; EC 7.1.1.2): C6571_RS13300 (WP_106447103.1, 417 aa)
  a ubiquinone + NADH + 5 H(+)(in) = a ubiquinol + NAD(+) + 4 H(+)(out)
- NuoK, NADH:ubiquinone oxidoreductase subunit 11 or 4L (chain K) (COG0713; EC 7.1.1.2): C6571_RS13335 (WP_106447110.1, 102 aa)
  a ubiquinone + NADH + 5 H(+)(in) = a ubiquinol + NAD(+) + 4 H(+)(out)
- NuoA, NADH:ubiquinone oxidoreductase subunit 3 (chain A) (COG0838; EC 7.1.1.2): C6571_RS13285 (WP_106447100.1, 119 aa)
  a ubiquinone + NADH + 5 H(+)(in) = a ubiquinol + NAD(+) + 4 H(+)(out)
- NuoJ, NADH:ubiquinone oxidoreductase subunit 6 (chain J) (COG0839; EC 7.1.1.2): C6571_RS13330 (WP_106447109.1, 221 aa)
  a ubiquinone + NADH + 5 H(+)(in) = a ubiquinol + NAD(+) + 4 H(+)(out)
- NuoC, NADH:ubiquinone oxidoreductase 27 kD subunit (chain C) (COG0852; EC 7.1.1.2): C6571_RS13295 (WP_106447102.1, 202 aa)
  a ubiquinone + NADH + 5 H(+)(in) = a ubiquinol + NAD(+) + 4 H(+)(out)
- NuoH, NADH:ubiquinone oxidoreductase subunit 1 (chain H) (COG1005; EC 7.1.1.2): C6571_RS13320 (WP_106447107.1, 358 aa)
  a ubiquinone + NADH + 5 H(+)(in) = a ubiquinol + NAD(+) + 4 H(+)(out)
- NuoN, NADH:ubiquinone oxidoreductase subunit 2 (chain N) (COG1007; EC 7.1.1.2): C6571_RS13350 (WP_106447113.1, 497 aa)
  a ubiquinone + NADH + 5 H(+)(in) = a ubiquinol + NAD(+) + 4 H(+)(out)
- NuoM, NADH:ubiquinone oxidoreductase subunit 4 (chain M) (COG1008; EC 7.1.1.2): C6571_RS13345 (WP_106447112.1, 491 aa)
  a ubiquinone + NADH + 5 H(+)(in) = a ubiquinol + NAD(+) + 4 H(+)(out)
- NuoL, Membrane H+-translocase/NADH:ubiquinone oxidoreductase subunit 5 (chain L)/Multisubunit Na+/H+ antiporter, MnhA subunit (COG1009; EC 7.1.1.2): C6571_RS02425 (WP_106447993.1, 978 aa), C6571_RS13340 (WP_106447111.1, 678 aa)
  a ubiquinone + NADH + 5 H(+)(in) = a ubiquinol + NAD(+) + 4 H(+)(out)
- NuoG, NADH dehydrogenase/NADH:ubiquinone oxidoreductase 75 kD subunit (chain G) (COG1034; EC 7.1.1.2): C6571_RS13315 (WP_106447106.1, 711 aa)
  a ubiquinone + NADH + 5 H(+)(in) = a ubiquinol + NAD(+) + 4 H(+)(out)
- NuoI, Formate hydrogenlyase subunit 6/NADH:ubiquinone oxidoreductase 23 kD subunit (chain I) (COG1143; EC 7.1.1.2): C6571_RS02660 (WP_245901365.1, 688 aa), C6571_RS03715 (WP_106445497.1, 86 aa), C6571_RS13325 (WP_106447108.1, 169 aa), C6571_RS17850 (WP_106447887.1, 611 aa)
  a ubiquinone + NADH + 5 H(+)(in) = a ubiquinol + NAD(+) + 4 H(+)(out)
- NuoF, NADH:ubiquinone oxidoreductase, NADH-binding 51 kD subunit (chain F) (COG1894; EC 7.1.1.2): C6571_RS02690 (WP_106445323.1, 621 aa), C6571_RS13310 (WP_106447105.1, 450 aa)
  a ubiquinone + NADH + 5 H(+)(in) = a ubiquinol + NAD(+) + 4 H(+)(out)
- NuoE, NADH:ubiquinone oxidoreductase 24 kD subunit (chain E) (COG1905; EC 7.1.1.2): C6571_RS02690 (WP_106445323.1, 621 aa), C6571_RS13305 (WP_106447104.1, 163 aa)
  a ubiquinone + NADH + 5 H(+)(in) = a ubiquinol + NAD(+) + 4 H(+)(out)
Not found in this genome: NDUFA12 (COG3761)
